Organism: Rattus norvegicus (translated from human by orthology)
Evidence: text mining, prediction, high-throughput screens or automatic expansion of pathway diagrams; not curated as such by hand

Text-mined or predicted regulation:
Cdk1 (Cyclin-dependent kinase 1) acts on [this gene product] [NetworKIN; PMID 17570479]
D4A5V8 acts on [this gene product] [NetworKIN; PMID 17570479]
Rps6ka3 acts on [this gene product] [NetworKIN; PMID 17570479]
Transcription factors without a cited paper, each regulates transcription of [this gene product]: A0A8I5ZMQ8, E2f4 [ARACNe-GTEx, PAZAR, DoRothEA confidence D]; A6HTZ6, Esr1, Six5 [ENCODE-proximal]; A6IYS9, Elf5, Foxj2 [ReMap, DoRothEA confidence D]; Egr1, Ets1, Foxp1, Tfap2c [PAZAR, DoRothEA confidence D]

Target: A6KC96
Identifier: A6KC96